Oxidoreductases: acting on CH or CH2 groups (EC 1.17) in the metabolic network rhea_DICDI of Dictyostelium discoideum (Social amoeba)

- xanthine dehydrogenase: NADH + xanthine + H(+) <=> NAD(+) + hypoxanthine + H2O [generic compartment 1]. Genes: xdh. EC 1.17.1.4
- xanthine dehydrogenase: urate + NADH + H(+) <=> NAD(+) + xanthine + H2O [generic compartment 1]. Genes: xdh. EC 1.17.1.4
- ribonucleoside-triphosphate reductase (thioredoxin): [thioredoxin]-dithiol + a ribonucleoside 5'-triphosphate <=> [thioredoxin]-disulfide + a 2'-deoxyribonucleoside 5'-triphosphate + H2O [generic compartment 1]. Genes: ndrJ. EC 1.17.4.2
- ribonucleoside-diphosphate reductase: [thioredoxin]-dithiol + a ribonucleoside 5'-diphosphate <=> [thioredoxin]-disulfide + a 2'-deoxyribonucleoside 5'-diphosphate + H2O [generic compartment 1]. Genes: rnrA or  , . EC 1.17.4.1
